1,3-β-D-glucan biosynthesis

Organism: Dioscorea rotundata
Source: DrotundataCyc enzyme list, placed on PMN pathways by enzyme name (computationally predicted pathway/genome database)

Steps:
1. UDP-α-D-glucose + a 1,3-β-D-glucan => a 1,3-β-D-glucan + UDP (EC 2.4.1.34; 13-BETA-GLUCAN-SYNTHASE-RXN)
   enzyme: callose synthase, encoded by DRNTG_10474, DRNTG_13642, DRNTG_26090, DRNTG_26565, DRNTG_27580, DRNTG_27667, DRNTG_05454, DRNTG_06747, DRNTG_29703, DRNTG_29704, DRNTG_30355, DRNTG_06378

Genes (12): DRNTG_10474, DRNTG_13642, DRNTG_26090, DRNTG_26565, DRNTG_27580, DRNTG_27667, DRNTG_05454, DRNTG_06747, DRNTG_29703, DRNTG_29704, DRNTG_30355, DRNTG_06378

Identifier: PWY-6773
Synonyms: callose biosynthesis
Pathway class: Polysaccharide Biosynthesis
Evidence in the reference record: computational

Summary (from the reference record of this pathway):
Cell walls of higher plants contain callose, which is a linear homopolysaccharide made up a 1,3-β-D-glucan with β-1,6 branches. Callose plays an important role in many processes associated with plant development and in response to environmental stimuli in the form of abiotic and biotic stresses. Callose is also a transitory component of cell plate involved in the formation of new walls during cell division. It is a structural component of plasmodesmatal canals, and is also found in developing cell walls of fibre cells and cotton seed hairs [PMID 19410266]. The source for the sugar units for callose biosynthesis is UDP-D-glucose, and the main enzyme in callose biosynthesis is callose synthase. The molecular mechanism underlying callose biosynthesis is still poorly understood. Molecular studies have revealed a set of genes in Arabidopsis genome that catalyze and degrade callose [PMID 19286936]. 12 glucan synthase like (GSL) genes appear to be involved in male gametogenesis in Arabidopsis [PMID 18315544]. Two genes, GSL1 and GSL5, are also known to play a role in pollen development and fertility [PMID 16021399]. Callose is degraded by β-1,3-glucanases [PMID 11785931]. See [PMID 19816126] for a review.
